Pyrimidine metabolism in Candidatus Gastranaerophilales bacterium x14 (metagenomic species pangenome msp_0130)
Subsystem of Gut microbiome atlas model msp_0130, a genome-scale metabolic model of Candidatus Gastranaerophilales bacterium x14 (metagenomic species pangenome msp_0130). It holds 44 reactions.
The model file names no subsystems; reactions are grouped by the subsystem or pathway that their identifiers have in BiGG, VMH, KEGG or MetaCyc, so a group may be only a fragment of its pathway.

1. rxn00107, EC 2.7.4.6
   ATP + 2'-Deoxy-5-hydroxymethylcytidine-5'-diphosphate <=> ADP + 2'-Deoxy-5-hydroxymethylcytidine-5'-triphosphate  (cytosol)

2. ATP:nucleoside-diphosphate phosphatransferase (rxn00117), EC 2.7.4.6
   ATP + UDP <=> ADP + UTP  (cytosol)

3. UTP:cytidine 5'-phosphotransferase (rxn00368), EC 2.7.1.48
   UTP + Cytidine => UDP + CMP  (cytosol)

4. UTP:ammonia ligase(ADP-forming) (rxn00410), EC 6.3.4.2
   ATP + NH3 + UTP <=> ADP + Phosphate + CTP + 2 H+  (cytosol)

5. ATP:nucleoside-diphosphate phosphatransferase (rxn00409), EC 2.7.4.6
   ATP + CDP <=> ADP + CTP  (cytosol)

6. UTP:ammonia ligase(ADP-forming) (rxn00412), EC 6.3.4.2
   H2O + ATP + L-Glutamine + UTP => ADP + Phosphate + L-Glutamate + CTP + 2 H+  (cytosol)

7. UTP:uridine 5'-phosphotransferase (rxn00712), EC 2.7.1.48
   UTP + Uridine => UDP + UMP  (cytosol)

8. ATP:nucleoside-phosphate phosphotransferase (rxn00119), EC 2.7.4.4, 2.7.4.14, 2.7.4.22, 2.7.4.-
   ATP + UMP <=> ADP + UDP  (cytosol)

9. Uridine 5'-monophosphate phosphohydrolase (rxn00708), EC 3.1.3.5, 3.1.3.5
   H2O + UMP => Phosphate + H+ + Uridine  (cytosol)

10. ATP:uridine 5'-phosphotransferase (rxn00709), EC 2.7.1.48
   ATP + Uridine => ADP + UMP  (cytosol)

11. GTP:uridine 5'-phosphotransferase (rxn00713), EC 2.7.1.48
   GTP + Uridine => GDP + UMP  (cytosol)

12. ITP:uridine 5'-phosphotransferase (rxn00715), EC 2.7.1.48
   ITP + Uridine => IDP + UMP  (cytosol)

13. Uridine:orthophosphate ribosyltransferase (rxn01366), EC 2.4.2.2, 2.4.2.3
   Phosphate + H+ + Uridine <=> Uracil + Ribose 1-phosphate  (cytosol)

14. UMP:pyrophosphate phosphoribosyltransferase (rxn00711), EC 2.4.2.9
   Uracil + PRPP => PPi + UMP  (cytosol)

15. deoxyuridine:orthophosphate 2-deoxy-D-ribosyltransferase (rxn01799), EC 2.4.2.1, 2.4.2.4, 2.4.2.23, 2.4.2.2
   Phosphate + H+ + Deoxyuridine <=> Uracil + deoxyribose-1-phosphate  (cytosol)

16. Thymidine:orthophosphate deoxyribosyltransferase (rxn01146), EC 2.4.2.4
   Phosphate + H+ + Thymidine <=> Thymine + deoxyribose-1-phosphate  (cytosol)

17. Cytidine:orthophosphate alpha-D-ribosyltransferase (rxn01648), EC 2.4.2.2
   Phosphate + H+ + Cytidine <=> Cytosine + Ribose 1-phosphate  (cytosol)

18. Cytidine-5'-monophosphate phosphoribo(deoxyribo)hydrolase (rxn00362), EC 3.2.2.10
   H2O + CMP <=> ribose-5-phosphate + Cytosine  (cytosol)

19. Cytosine aminohydrolase (rxn00717), EC 3.5.4.1
   H2O + H+ + Cytosine => NH3 + Uracil  (cytosol)

20. dGTP:uridine 5'-phosphotransferase (rxn01370), EC 2.7.1.48
   dGTP + Uridine => UMP + dGDP  (cytosol)

21. dUTP:uridine 5'-phosphotransferase (rxn01679), EC 2.7.1.48
   Uridine + dUTP => UMP + dUDP  (cytosol)

22. ATP:dTMP phosphotransferase (rxn01517), EC 2.7.4.4, 2.7.4.9
   ATP + dUMP <=> ADP + dUDP  (cytosol)

23. ATP:nucleoside-diphosphate phosphatransferase (rxn01678), EC 2.7.4.6
   ATP + dUDP <=> ADP + dUTP  (cytosol)

24. dUTP nucleotidohydrolase (rxn01519), EC 3.6.1.19, 3.6.1.23
   H2O + dUTP => PPi + dUMP  (cytosol)

25. 5'-nucleotidase (dUMP) (rxn01521), EC 3.1.3.5, 3.1.3.5
   H2O + dUMP => Phosphate + H+ + Deoxyuridine  (cytosol)

26. ATP:deoxyuridine 5'-phosphotransferase (rxn01518), EC 2.7.1.21
   ATP + Deoxyuridine => ADP + dUMP  (cytosol)

27. dUTP:cytidine 5'-phosphotransferase (rxn01706), EC 2.7.1.48
   dUTP + Cytidine => CMP + dUDP  (cytosol)

28. Ribonucleotide reductase: UTP (rxn05236), EC 1.17.4.2
   UTP + trdrd => H2O + dUTP + trdox  (cytosol)

29. Cytidine-5'-monophosphate phosphohydrolase (rxn00363), EC 3.1.3.5, 3.1.3.5
   H2O + CMP => Phosphate + H+ + Cytidine  (cytosol)

30. ATP:cytidine 5'-phosphotransferase (rxn00365), EC 2.7.1.48
   ATP + Cytidine => ADP + CMP  (cytosol)

31. GTP:cytidine 5'-phosphotransferase (rxn00369), EC 2.7.1.48
   GTP + Cytidine => GDP + CMP  (cytosol)

32. ITP:cytidine 5'-phosphotransferase (rxn00707), EC 2.7.1.48
   ITP + Cytidine => CMP + IDP  (cytosol)

33. Cytidine aminohydrolase (rxn01368), EC 3.5.4.5
   H2O + H+ + Cytidine => NH3 + Uridine  (cytosol)

34. dGTP:cytidine 5'-phosphotransferase (rxn01510), EC 2.7.1.48
   dGTP + Cytidine => CMP + dGDP  (cytosol)

35. ATP:CMP phosphotransferase (rxn00364), EC 2.7.4.14
   ATP + CMP <=> ADP + CDP  (cytosol)

36. Carbon-dioxide:L-glutamine amido-ligase (ADP-forming, (rxn00414), EC 6.3.5.5
   H2O + 2 ATP + L-Glutamine + H2CO3 => 2 ADP + Phosphate + L-Glutamate + H+ + Carbamoylphosphate  (cytosol)

37. 5-Methylcytosine aminohydrolase (rxn01025), EC 3.5.4.1
   H2O + H+ + 5-Methylcytosine => NH3 + Thymine  (cytosol)

38. (S)-Dihydroorotate:(acceptor) oxidoreductase (rxn01361), EC 1.3.1.14, 1.3.99.11, 1.3.3.2
   NADH + H+ + Orotate => NAD + S-Dihydroorotate  (cytosol)

39. ATP:dTMP phosphotransferase (rxn01513), EC 2.7.4.12, 2.7.4.9
   ATP + dTMP <=> ADP + dTDP  (cytosol)

40. Deoxycytidine aminohydrolase (rxn01800), EC 3.5.4.14, 3.5.4.5
   H2O + H+ + Deoxycytidine => NH3 + Deoxyuridine  (cytosol)

41. 2',3'-Cyclic UMP 3'-nucleotidohydrolase (rxn02522), EC 3.1.4.16
   H2O + 2',3'-Cyclic UMP => 3'-UMP  (cytosol)

42. Uridine 3'-monophosphate phosphohydrolase (rxn01367), EC 3.1.3.6
   H2O + 3'-UMP => Phosphate + H+ + Uridine  (cytosol)

43. 2',3'-Cyclic CMP 3'-nucleotidohydrolase (rxn02762), EC 3.1.4.16
   H2O + 2',3'-Cyclic CMP => 3'-CMP  (cytosol)

44. Cytidine 3'-phosphate phosphohydrolase (rxn01704), EC 3.1.3.6
   H2O + 3'-CMP => Phosphate + H+ + Cytidine  (cytosol)